# beta-Lactam resistance - Nocardioides baekrokdamisoli
KEGG pathway nbe01501
Organism: Nocardioides baekrokdamisoli (Prokaryotes > Bacteria > Actinomycetota > Nocardioides)
Derived from the reference map by orthology, which does not show that the pathway is active here.
Only part of this genome's gene assignments is listed here.
Class: Human Diseases > Drug resistance: antimicrobial

The beta-lactam antibiotics are the most widely used group of antibiotics, which exert their effect by interfering with the structural crosslinking of peptidoglycans in bacterial cell walls. Over the past decades, a rapid increase in the number of beta-lactam-resistant clinical isolates is observed. Bacterial resistance to beta-lactam antibiotics can be achieved by any of the following strategies: producing inactivating enzymes called beta-lactamases, altering the beta-lactam targets of penicillin-binding proteins (PBPs), reducing transport of beta-lactams into the periplasmic space via changes in porins, and using the mechanisms for exclusion of beta-lactams by way of efflux pumps. Resistance may result from intrinsic properties of organisms, through gene mutations, and through plasmid- and transposon-specified genes.

Interactions and regulation (reference wiring, genes placed by orthology):
Key: -> activation, -| inhibition, => induced expression, =| repressed expression, --- binding, -+- dissociation, ..> indirect effect, -/- lost interaction, ... state change.
beta-Lactam antibiotics -| Back2_23660 [mrdA]; Back2_26080 [ftsI]

Genes:
Back2_26080: cell division protein [K03587; EC 3.4.16.4]
Back2_23660: penicillin-binding protein 2 [K05515; EC 3.4.16.4]
